(S)-allantoin degradation in Mycolicibacterium smegmatis MC2 155

Class: Nitrogen metabolism. Proteins placed by automatic annotation (unreviewed entries).

Sub-pathway: (S)-ureidoglycolate from allantoate (aminidohydrolase route)
Step 1 of 1: allantoicase (EC 3.5.3.4). Genes: alc (MSMEG_5727, A0R472)
  allantoate + H2O = (S)-ureidoglycolate + urea [RHEA:11016]
